One subsystem of 16bestgem Pylaiella littoralis, a genome-scale metabolic model of Pylaiella littoralis: 3 reactions and 9 genes.

1. Q-cycle
   a plastoquinol [cytosol] + 2 an oxidized plastocyanin [cytosol] + 2 H+ [extracellular] => a plastoquinone [cytosol] + 2 a reduced plastocyanin [cytosol] + 4 H+ [cytosol]
   Genes: P_littoralis_Contig303_76_2

2. RXN1YI0-14
   succinate [extracellular] + a plastoquinone [cytosol] => fumarate [extracellular] + a plastoquinol [cytosol]
   Genes: (P_littoralis_Contig1204_7_1) or (P_littoralis_Contig35_190_1) or (P_littoralis_Contig980_15_1) or (P_littoralis_Contig588_37_1)

3. cytochrome-c oxidase
   4 a reduced plastocyanin [cytosol] + dioxygen [extracellular] + 8 H+ [extracellular] => 4 H+ [cytosol] + 4 an oxidized plastocyanin [cytosol] + 2 H2O [extracellular]
   Genes: (P_littoralis_Contig75_27_1) or (P_littoralis_Contig212_48_1) or (P_littoralis_Contig453_25_2) or (P_littoralis_Contig125_111_1)

Genes: P_littoralis_Contig303_76_2, P_littoralis_Contig1204_7_1, P_littoralis_Contig35_190_1, P_littoralis_Contig980_15_1, P_littoralis_Contig588_37_1, P_littoralis_Contig75_27_1, P_littoralis_Contig212_48_1, P_littoralis_Contig453_25_2, P_littoralis_Contig125_111_1

Subsystem: succinate to cytochrome c oxidase via plastocyanin